Cationic antimicrobial peptide (CAMP) resistance - Gymnodinialimonas sp. 57CJ19
KEGG pathway gyj01503
Organism: Gymnodinialimonas sp. 57CJ19 (Prokaryotes > Bacteria > Alphaproteobacteria > Gymnodinialimonas)
Projected from a reference pathway through KEGG orthologs, so not all of it need apply to this organism.
Class: Human Diseases > Drug resistance: antimicrobial

Interactions and regulation (reference wiring, genes placed by orthology)
* Key: -> activation, -| inhibition, => induced expression, =| repressed expression, --- binding, -+- dissociation, ..> indirect effect, -/- lost interaction, ... state change.
* AADW23_10490 [prtC] -| LL-37
* AADW23_16355 [acrB] --- AADW23_07545 [tolC]/AADW23_17235 [tolC]
* lpxA -> KDO2-lipid A

Genes
* AADW23_10490: M10 family metallopeptidase C-terminal domain-containing protein [K01406; EC 3.4.24.40]
* AADW23_14460: N-acetylmuramoyl-L-alanine amidase [K01448; EC 3.5.1.28]
* AADW23_07005: L,D-transpeptidase [K19236]
* AADW23_09580: Do family serine endopeptidase [K04771; EC 3.4.21.107]
* AADW23_16355: efflux RND transporter permease subunit [K18138]
* AADW23_07545: TolC family protein [K12340]
* AADW23_17235: TolC family outer membrane protein [K12340]
* lpxA (AADW23_13930): (GenBank) acyl-ACP--UDP-N-acetylglucosamine O-acyltransferase [K00677; EC 2.3.1.129]
